Glycerol degradation via glycerol kinase pathway in Flavobacterium araucananum

Class: Polyol metabolism. Proteins placed by automatic annotation (unreviewed entries).

Sub-pathway: sn-glycerol 3-phosphate from glycerol
Step 1 of 1: glycerol kinase (EC 2.7.1.30). Genes: glpK (B0A64_06755, A0A227PF75)
  glycerol + ATP = sn-glycerol 3-phosphate + ADP + H(+) [RHEA:21644]
